superpathway of plastoquinol biosynthesis

Organism: Fragaria vesca subsp. Vesca
Source: Fvesca_vescaCyc enzyme list, placed on PMN pathways by enzyme name (computationally predicted pathway/genome database)

Reactions in order:
[4-hydroxyphenylpyruvate biosynthesis]
1. L-tyrosine + 2-oxoglutarate <=> 3-(4-hydroxyphenyl)pyruvate + L-glutamate (EC 2.6.1.1, 2.6.1.57, 2.6.1.5, 2.6.1.27; TYROSINE-AMINOTRANSFERASE-RXN)
   enzyme: aromatic-amino-acid transaminase, encoded by FvH4_2g15360, FvH4_3g09470, FvH4_3g09472, FvH4_3g09540
   enzyme: tyrosine aminotransferase, encoded by FvH4_3g19340, FvH4_7g28260, FvH4_4g25850, FvH4_6g26600, FvH4_6g26610, FvH4_6g31270
[nonaprenyl diphosphate biosynthesis I]
2. geranyl diphosphate + 7 3-methylbut-3-en-1-yl diphosphate => all-trans-nonaprenyl diphosphate + 7 diphosphate (EC 2.5.1.84; TRANS-OCTAPRENYLTRANSTRANSFERASE-RXN)
   enzyme: solanesyl diphosphate synthase, encoded by FvH4_3g17330
[plastoquinol-9 biosynthesis I]
3. 3-(4-hydroxyphenyl)pyruvate + dioxygen => CO2 + homogentisate (EC 1.13.11.27; 4-HYDROXYPHENYLPYRUVATE-DIOXYGENASE-RXN)
   enzyme: 4-hydroxyphenylpyruvate dioxygenase, encoded by FvH4_6g38670, FvH4_5g31130, FvH4_6g00910
4. all-trans-nonaprenyl diphosphate + homogentisate + H+ => 2-methyl-6-all-trans-nonaprenyl-1,4-benzoquinol + CO2 + diphosphate (EC 2.5.1.117; RXN-2761)
   enzyme: homogentisate solanyltransferase, encoded by FvH4_7g05020, FvH4_6g21320
5. S-adenosyl-L-methionine + 2-methyl-6-all-trans-nonaprenyl-1,4-benzoquinol => plastoquinol-9 + S-adenosyl-L-homocysteine + H+ (EC 2.1.1.295; RXN-2762)
   enzyme: 2-methyl-6-solanyl-1,4-benzoquinone methyltransferase, encoded by FvH4_2g22850, FvH4_4g01770

Genes (18): FvH4_2g15360, FvH4_3g09470, FvH4_3g09472, FvH4_3g09540, FvH4_3g19340, FvH4_7g28260, FvH4_4g25850, FvH4_6g26600, FvH4_6g26610, FvH4_6g31270, FvH4_3g17330, FvH4_6g38670, FvH4_5g31130, FvH4_6g00910, FvH4_7g05020, FvH4_6g21320, FvH4_2g22850, FvH4_4g01770

Identifier: PWY-5864
Synonyms: superpathway of plastoquinone biosynthesis
Pathway class: Plastoquinol Biosynthesis
Sub-pathways: 4-hydroxyphenylpyruvate biosynthesis; nonaprenyl diphosphate biosynthesis I; plastoquinol-9 biosynthesis I
Linked pathways: L-tyrosine -> L-tyrosine Biosynthesis; geranyl diphosphate -> geranyl diphosphate biosynthesis; (2E,6E)-farnesyl diphosphate -> trans, trans-farnesyl diphosphate biosynthesis; chorismate -> chorismate biosynthesis I
Evidence in the reference record: computational

Summary (from the reference record of this pathway):
Plastoquinone, like ubiquinone, is a benzoquinone electron carrier. Plastoquinone is a member of the photosynthetic electron transport chain and is also a cofactor involved in the desaturation of phytoene in the synthesis of carotenoid, a photosynthetic pigment. It is found in higher plants, cyanobacteria and red, brown and green algae. Plastoquinone was isolated originally in in 1946 from alfalfa, but wasn't identified at the time. It was rediscovered in 1959 and its structure described in the same year (see [PMID 7022156]). The committed step in plastoquinone biosynthesis is condensation of homogentisate (providing the aromatic head) and solanesyl pyrophosphate (providing the hydrophobic prenyl tail). An analogous reaction is found in the pathway for vitamin E biosynthesis. There is some indication that the pathway for plastoquinone biosynthesis in cyanobacteria may be different than that of plants. Inactivation of the cyanobacterial 4-hydroxyphenylpyruvate dioxygenase, which catalyzes the conversion of p-hydroxyphenylpyruvate to homogentisate, while abolishing tocopherol biosynthesis, had no effect on the synthesis of plastoquinone [PMID 12123828]. This finding suggests that plastoquinone may be synthesized in cyanobacteria by a different pathway. However, such an alternative pathway has not been described.
